Two-component system - Dehalobacter sp. CF
KEGG pathway dec02020
Organism: Dehalobacter sp. CF (Prokaryotes > Bacteria > Clostridia > Dehalobacter)
Projected from a reference pathway through KEGG orthologs, so not all of it need apply to this organism.
Class: Environmental Information Processing > Signal transduction

Two-component signal transduction systems enable bacteria to sense, respond, and adapt to changes in their environment or in their intracellular state. Each two-component system consists of a sensor protein-histidine kinase (HK) and a response regulator (RR). In the prototypical two-component pathway, the sensor HK phosphorylates its own conserved His residue in response to a signal(s) in the environment. Subsequently, the phosphoryl group of HK is transferred onto a specific Asp residue on the RR. The activated RR can then effect changes in cellular physiology, often by regulating gene expression. Two-component pathways thus often enable cells to sense and respond to stimuli by inducing changes in transcription.

Interactions and regulation (reference wiring, genes placed by orthology)
* Key: -> activation, -| inhibition, => induced expression, =| repressed expression, --- binding, -+- dissociation, ..> indirect effect, -/- lost interaction, ... state change.
* Orthophosphate is linked to phoR/DCF50_p2443 [phoR]/DCF50_p846 [phoR] (relation type not given)
* phoR/DCF50_p2443 [phoR]/DCF50_p846 [phoR] -> phoP (phosphorylation)
* DCF50_p626 [degS] -> DCF50_p627 [degU] (phosphorylation)
* Potassium cation -> kdpD/DCF50_p2267 [kdpD]
* kdpD/DCF50_p2267 [kdpD] -> kdpE/DCF50_p2266 [kdpE] (phosphorylation)
* DCF50_p2433 [mtrA] => dnaA
* Bacitracin is linked to the complex of DCF50_p2271 [braE] + DCF50_p2270 [braD] (relation type not given)
* DCF50_p1650 [rpoN] => DCF50_p2049 [pilA]/DCF50_p2050 [pilA]
* the complex of cheA + DCF50_p1040 [mcp] group (DCF50_p1040 [mcp], DCF50_p2329 [mcp], DCF50_p357 [mcp], DCF50_p918 [mcp]) + cheW -> cheY/DCF50_p2325 [cheY]/DCF50_p2914 [cheY]; cheB; DCF50_p705 [cheV] (phosphorylation)
* cheB -| DCF50_p1040 [mcp] group (demethylation)
* cheR -> DCF50_p1040 [mcp] group (methylation)
* vanS/DCF50_p2761 [vanSB] -> vanR (phosphorylation)
* vanR => DCF50_p1838 [vanY]
* DCF50_p2775 [arlS] -> DCF50_p2776 [arlR] (phosphorylation)
* DCF50_p1661 [lytS] -> DCF50_p2655 [lytT] (phosphorylation)
* flgM -| DCF50_p1526 [fliA]
* DCF50_p2271 [braE] -> DCF50_p2269 [braS]
* DCF50_p2269 [braS] -> DCF50_p2268 [braR] (phosphorylation)
* DCF50_p2268 [braR] => DCF50_p2270 [braD]; DCF50_p2271 [braE]

Genes
* DCF50_p2443: sensor histidine kinase [K07636; EC 2.7.13.3]
* phoR (DCF50_p2803): Phosphate regulon sensor protein PhoR (SphS) [K07636; EC 2.7.13.3]
* DCF50_p846: His Kinase A (phosphoacceptor) domain/Histidine kinase-, DNA gyrase B-, and HSP90-like ATPase [K07636; EC 2.7.13.3]
* phoP (DCF50_p2804): Two-component response regulator [K07658]
* pstS1 (DCF50_p2805): Phosphate ABC transporter, periplasmic phosphate-binding protein PstS [K02040]
* DCF50_p2765: Serine protease, DegP/HtrA, do-like protein [K04771; EC 3.4.21.107]
* DCF50_p2951: Serine protease, DegP/HtrA, do-like protein [K04771; EC 3.4.21.107]
* DCF50_p721: Trypsin-like serine protease, typically periplasmic, containing C-terminal PDZ domain [K04771; EC 3.4.21.107]
* flaA (DCF50_p1558): Flagellin protein FlaA [K02406]
* flaA (DCF50_p1559): Flagellin protein FlaA [K02406]
* DCF50_p1526: RNA polymerase sigma factor for flagellar operon [K02405]
* motA (DCF50_p1584): Flagellar motor rotation protein MotA [K02556]
* motA (DCF50_p697): Flagellar motor rotation protein MotA [K02556]
* DCF50_p2267: Osmosensitive K+ channel histidine kinase KdpD [K07646; EC 2.7.13.3]
* kdpD (DCF50_p401): Osmosensitive K+ channel histidine kinase KdpD [K07646; EC 2.7.13.3]
* DCF50_p2266: DNA-binding response regulator KdpE [K07667]
* kdpE (DCF50_p402): Response regulators consisting of a CheY-like receiver domain and a winged-helix DNA-binding domain protein [K07667]
* DCF50_p2762: Phosphate regulon transcriptional regulatory protein PhoB (SphR) [K07775]
* DCF50_p2433: two component transcriptional regulator, winged helix family [K07670]
* dnaA (DCF50_p1): Chromosomal replication initiator protein DnaA [K02313]
* dnaA (DCF50_p873): chromosomal replication initiator protein DnaA [K02313]
* DCF50_p2271: ABC transporter permease protein [K19084]
* DCF50_p2270: ABC transporter ATP-binding protein [K19083]
* DCF50_p2269: Histidine kinase [K19081; EC 2.7.13.3]
* DCF50_p2268: Sensory transduction protein yxdJ [K19082]
* DCF50_p2761: ATP-binding region, ATPase-like:Histidine kinase, HAMP region:Histidine kinase A, N-terminal [K18345; EC 2.7.13.3]
* vanS (DCF50_p1215): Sensor histidine kinase VanS [K18350; EC 2.7.13.3]
* vanR (DCF50_p1216): Vancomycin response regulator VanR [K18349]
* DCF50_p1838: D-alanyl-D-alanine carboxypeptidase [K07260; EC 3.4.17.14]
* DCF50_p2775: Signal transduction histidine kinase [K18940; EC 2.7.13.3]
* DCF50_p2776: Response regulator receiver:Transcriptional regulatory protein-like protein [K18941]
* DCF50_p2902: Response regulator containing CheY-like receiver, AAA-type ATPase, and DNA-binding domains [K02490]
* spo0A (DCF50_p882): Stage 0 sporulation two-component response regulator (Spo0A) [K07699]
* DCF50_p396: Citrate lyase beta chain [K01644; EC 4.1.3.34]
* DCF50_p397: NADP-dependent malic enzyme [K00027; EC 1.1.1.38]
* DCF50_p1661: Autolysis histidine kinase LytS [K07704; EC 2.7.13.3]
* DCF50_p2655: Response regulator of the LytR/AlgR family [K07705]
* DCF50_p2311: hypothetical protein [K07813]
* DCF50_p695: hypothetical protein [K07813]
* DCF50_p2070: Oxalate/formate antiporter [K08177]
* DCF50_p1577: Carbon storage regulator [K03563]
* DCF50_p725: Signal transduction histidine kinase [K07680; EC 2.7.13.3]
* DCF50_p626: Sensor protein DegS [K07777; EC 2.7.13.3]
* DCF50_p627: DNA-binding response regulator DegU [K07692]
* DCF50_p369: Flp pilus assembly protein, pilin Flp [K02651]
* DCF50_p366: Flp pilus assembly protein CpaB family [K02279]
* DCF50_p365: response regulator receiver protein [K02282]
* DCF50_p100: putative pilus assembly protein [K02283; EC 7.4.2.8]
* DCF50_p1342: Type II/IV secretion system ATP hydrolase TadA/VirB11/CpaF, TadA subfamily [K02283; EC 7.4.2.8]
* DCF50_p1371: Flp pilus assembly protein, ATPase CpaF [K02283; EC 7.4.2.8]
* DCF50_p168: Flp pilus assembly protein, ATPase CpaF [K02283; EC 7.4.2.8]
* DCF50_p364: Type II/IV secretion system ATP hydrolase TadA/VirB11/CpaF, TadA subfamily [K02283; EC 7.4.2.8]
* DCF50_p1341: hypothetical protein [K12510]
* DCF50_p1370: hypothetical protein [K12510]
* DCF50_p363: Flp pilus assembly protein TadB [K12510]
* DCF50_p1340: hypothetical protein [K12511]
* DCF50_p1367: hypothetical protein [K12511]
* DCF50_p362: Type II/IV secretion system protein TadC, associated with Flp pilus assembly [K12511]
* DCF50_p1612: Nitrogen regulatory protein P-II [K04751]
* DCF50_p596: Nitrogen regulatory protein P-II [K04751]
* DCF50_p1686: Glutamine synthetase type III, GlnN [K01915; EC 6.3.1.2]
* DCF50_p874: Glutamine synthetase type I [K01915; EC 6.3.1.2]
* DCF50_p1650: RNA polymerase sigma-54 factor RpoN [K03092]
* DCF50_p2049: type IV pilin PilA [K02650]
* DCF50_p2050: type IV pilin [K02650]
* DCF50_p1688: Hup-type Ni,Fe-hydrogenase small subunit [K06282; EC 1.12.99.6]
* DCF50_p1849: Hup-type Ni,Fe-hydrogenase small subunit [K06282; EC 1.12.99.6]
* DCF50_p2133: Hup-type Ni,Fe-hydrogenase small subunit [K06282; EC 1.12.99.6]
* DCF50_p1689: Hup-type Ni,Fe-hydrogenase large subunit [K06281; EC 1.12.99.6]
* DCF50_p2132: Hup-type Ni,Fe-hydrogenase large subunit [K06281; EC 1.12.99.6]
* DCF50_p1690: Hup-type Ni,Fe-hydrogenase cytochrome b subunit [K03620]
* DCF50_p1851: Hup-type Ni,Fe-hydrogenase cytochrome b subunit [K03620]
* cheR (DCF50_p1588): Chemotaxis protein methyltransferase CheR [K00575; EC 2.1.1.80]
* cheR (DCF50_p2328): Chemotaxis protein methyltransferase CheR [K00575; EC 2.1.1.80]
* DCF50_p1040: Methyl-accepting chemotaxis protein [K03406]
* DCF50_p2329: Methyl-accepting chemotaxis protein I (serine chemoreceptor protein) [K03406]
* DCF50_p357: Methyl-accepting chemotaxis protein [K03406]
* DCF50_p918: Methyl-accepting chemotaxis protein [K03406]
* cheW (DCF50_p1519): Positive regulator of CheA protein activity (CheW) [K03408]
* cheW (DCF50_p1552): Positive regulator of CheA protein activity (CheW) [K03408]
* cheW (DCF50_p2330): Positive regulator of CheA protein activity (CheW) [K03408]
* cheA (DCF50_p1553): Signal transduction histidine kinase CheA [K03407; EC 2.7.13.3]
* cheA (DCF50_p2331): Signal transduction histidine kinase CheA [K03407; EC 2.7.13.3]
* cheA (DCF50_p2810): Signal transduction histidine kinase CheA [K03407; EC 2.7.13.3]
* cheY (DCF50_p1539): Chemotaxis regulator - transmits chemoreceptor signals to flagelllar motor components CheY [K03413]
* DCF50_p2325: response regulator receiver protein [K03413]
* cheY (DCF50_p2332): Chemotaxis regulator - transmits chemoreceptor signals to flagelllar motor components CheY [K03413]
* cheY (DCF50_p2809): Chemotaxis regulator - transmits chemoreceptor signals to flagelllar motor components CheY [K03413]
* DCF50_p2914: hypothetical protein [K03413]
* cheB (DCF50_p1551): Chemotaxis response regulator protein-glutamate methylesterase CheB [K03412; EC 3.1.1.61, 3.5.1.44]
* cheB (DCF50_p2327): Chemotaxis response regulator protein-glutamate methylesterase CheB [K03412; EC 3.1.1.61, 3.5.1.44]
* DCF50_p705: Chemotaxis protein CheV [K03415]
* crp (DCF50_p1197): transcriptional regulator, Crp/Fnr family [K10914]
* crp (DCF50_p1210): Transcriptional regulator, Crp/Fnr family [K10914]
* crp (DCF50_p1242): transcriptional regulator, Crp/Fnr family [K10914]
* DCF50_p2139: Cyclic nucleotide-binding:Bacterial regulatory protein, Crp [K10914]
* crp (DCF50_p2375): putative transcriptional regulator, Crp/Fnr family [K10914]
* DCF50_p2387: transcriptional regulator, Crp/Fnr family [K10914]
* DCF50_p2413: Response regulator containing CheY-like receiver domain and AraC-type DNA-binding domain [K07720]
* DCF50_p2886: UDP-N-acetylglucosamine 2-epimerase [K01791; EC 5.1.3.14]
* flgM (DCF50_p1583): flagellar biosynthesis anti-sigma factor protein FlgM [K02398]
